Glycerophospholipid metabolism in Shimia marina

Class: Membrane lipid metabolism. Proteins placed by automatic annotation (unreviewed entries).

Member: glycerol-3-phosphate dehydrogenase [NAD(P)(+)] (EC 1.1.1.94); glycerol-3-phosphate dehydrogenase (NAD(+)) (EC 1.1.1.8). Genes: gpsA (SHM7688_00866, A0A0P1EM62)
  sn-glycerol 3-phosphate + NAD(+) = dihydroxyacetone phosphate + NADH + H(+) [RHEA:11092]
  sn-glycerol 3-phosphate + NADP(+) = dihydroxyacetone phosphate + NADPH + H(+) [RHEA:11096]
